Nitrogen metabolism in Pseudoalteromonas sp. (strain SM9913)
Subsystem of Path2Models BMID000000141765, a genome-scale metabolic model of Pseudoalteromonas sp. (strain SM9913). It holds 11 reactions and 20 genes.
The model assigns no subsystems; reactions are grouped by the KEGG pathway of their KEGG reaction, so a group may be only a fragment of its pathway. Arrows are two-way because the pipeline did not curate directions.

reaction | equation | compartment | EC | gene rule | PMID
MNXR32767_i: L-Glutamate:ammonia ligase (ADP-forming) | H(+) + L-glutamine zwitterion + ADP + phosphate <=> NH4(+) + ATP + L-glutamate | intracellular | 6.3.1.2 | PSM_A0181 or PSM_A0751 or MetaCyc_GH93_189_MONOMER | -
MNXR31609_i: L-Glutamate:NADP+ oxidoreductase (transaminating) | H(+) + 2-oxoglutarate + L-glutamine zwitterion + NADPH <=> NADP(+) + 2 L-glutamate | intracellular | 1.4.1.13 | PSM_A1801 or PSM_A1802 or PSM_A1026 or PSM_A1429 or PSM_A1642 or PSM_A1484 or MetaCyc_GH93_3076_MONOMER or MetaCyc_GH93_1819_MONOMER or MetaCyc_GH93_1820_MONOMER | -
MNXR31608_i: L-glutamate:NAD+ oxidoreductase (transaminating) | H(+) + NADH(2-) + 2-oxoglutarate + L-glutamine zwitterion <=> NAD(+) + 2 L-glutamate | intracellular | 1.4.1.14 | PSM_A1801 or PSM_A1802 or PSM_A1026 or PSM_A1429 or PSM_A1642 or PSM_A1484 or MetaCyc_GH93_3076_MONOMER | -
MNXR32818_i: L-glutamate:NAD+ oxidoreductase (deaminating) | H2O + NAD(+) + L-glutamate <=> H(+) + NADH(2-) + NH4(+) + 2-oxoglutarate | intracellular | 1.4.1.2, 1.4.1.3, 1.4.1.4 | PSM_A1642 or PSM_A1429 or PSM_A1026 or PSM_A1801 or PSM_A1802 or MetaCyc_GH93_1661_MONOMER | -
MNXR33333_i: L-Glutamate:NADP+ oxidoreductase (deaminating) | H2O + NADP(+) + L-glutamate <=> H(+) + NH4(+) + 2-oxoglutarate + NADPH | intracellular | 1.4.1.13, 1.4.1.2, 1.4.1.3, 1.4.1.4 | PSM_A1429 or PSM_A1026 or PSM_A1642 or PSM_A1801 or PSM_A1802 or MetaCyc_GH93_3076_MONOMER or MetaCyc_GH93_1451_MONOMER or MetaCyc_GH93_1819_MONOMER or MetaCyc_GH93_1820_MONOMER | -
MNXR35431_i: L-glutamate:ferredoxin oxidoreductase (transaminating) | 2 H(+) + 2 reduced ferredoxin + 2-oxoglutarate + L-glutamine zwitterion <=> 2 oxidized ferredoxin + 2 L-glutamate | intracellular | 1.4.7.1 | MetaCyc_GH93_3076_MONOMER | -
MNXR56267_i: reduced ferredoxin:dinitrogen oxidoreductase (ATP-hydrolysing) | 8 H(+) + 8 reduced ferredoxin + 16 H2O + 16 ATP + dinitrogen <=> 2 NH4(+) + 8 oxidized ferredoxin + 16 ADP + 16 phosphate + H2 | intracellular | 1.18.6.1 | PSM_A1612 | -
MNXR59798_i: Reduced flavodoxin:dinitrogen oxidoreductase (ATP-hydrolysing) | H2O + ATP + 6 a reduced flavodoxin + dinitrogen <=> 2 NH4(+) + 6 an oxidized flavodoxin + ADP + phosphate | intracellular | 1.19.6.1 | PSM_A1612 | -
MNXR14622_i: Nitrile aminohydrolase | 2 H2O + a nitrile <=> NH4(+) + fatty acid anion | intracellular | 3.5.5.1, 3.5.5.2, 3.5.5.5, 3.5.5.7 | MetaCyc_GH93_344_MONOMER | -
MNXR59104_i: ethylnitronate:oxygen 2-oxidoreductase (nitrite-forming) | H(+) + nitrite + H2O + flavin mononucleotide + acetaldehyde <=> FMNH2 + nitroethane + dioxygen | intracellular | 1.13.12.16 | PSM_A0649 | -
MNXR2856_i: carbonate hydro-lyase (carbon-dioxide-forming) | H(+) + bicarbonate <=> CO(2) + H2O | intracellular | 1.6.5.4, 4.2.1.1 | PSM_A0261 or MetaCyc_GH93_38_MONOMER or MetaCyc_GH93_268_MONOMER | -